Organism: Sporormia fimetaria CBS 119925. Proteins placed by automatic annotation (unreviewed entries).

Sub-pathway: L-homocysteine from S-adenosyl-L-homocysteine
Step 1 of 1: adenosylhomocysteinase (EC 3.13.2.1). Genes: M011DRAFT_406540 (A0A6A6V4H4)
  S-adenosyl-L-homocysteine + H2O = L-homocysteine + adenosine [RHEA:21708]

Pathway: L-homocysteine biosynthesis (amino-acid biosynthesis) in Sporormia fimetaria CBS 119925.
